Organism: Oceanihabitans IOP 32, genome GCF_009498295.1 (Bacteroidota); 6 of 9 orthologous groups of one pathway present.

- SecA, Preprotein translocase subunit SecA (COG0653): FEZ18_RS11005 (WP_153268365.1, 1117 aa)
- SecE, Preprotein translocase subunit SecE (COG0690): FEZ18_RS09475 (WP_153268079.1, 64 aa)
- SecY, Preprotein translocase subunit SecY (COG0201): FEZ18_RS03005 (WP_153266952.1, 449 aa)
- Srp, Signal recognition particle GTPase Srp/Ffh (COG0541): FEZ18_RS12835 (WP_153268685.1, 442 aa)
- FtsY, Signal recognition particle GTPase FtsY (COG0552): FEZ18_RS10690 (WP_153268307.1, 317 aa)
- YidC, Membrane protein insertase Oxa1/YidC/SpoIIIJ (COG0706): FEZ18_RS10960 (WP_153268356.1, 631 aa)
Not found in this genome: SecB (COG1952), SecG (COG1314), Oxa1 (COG1422)

Pathway or system: Sec pathway.
